# GLYCOSIDE_HYDROLASES_GH3

Organism: Gossypium arboreum
Source: PlantGSEA

GH3 Glycoside Hydrolases

Genes (26):
- Cotton_A_19988
- Cotton_A_26364
- Cotton_A_06390
- Cotton_A_28280
- Cotton_A_31361
- Cotton_A_10558
- Cotton_A_06391
- Cotton_A_37020
- Cotton_A_20502
- Cotton_A_23618
- Cotton_A_27571
- Cotton_A_06389
- Cotton_A_27197
- Cotton_A_11069
- Cotton_A_01711
- Cotton_A_27349
- Cotton_A_12919
- Cotton_A_09520
- Cotton_A_31360
- Cotton_A_35620
- Cotton_A_33188
- Cotton_A_35112
- Cotton_A_25474
- Cotton_A_35625
- Cotton_A_20020
- Cotton_A_35624
